A KEGG organism pathway
Organism: Tardibacter chloracetimidivorans (Prokaryotes > Bacteria > Alphaproteobacteria > Tardibacter)
Projected from a reference pathway through KEGG orthologs, so not all of it need apply to this organism.

Reaction sequence 1:
1. Phosphatidate => CDP-diacylglycerol. CTP + Phosphatidate <=> Diphosphate + CDP-diacylglycerol (R01799, EC 2.7.7.41). Catalysed by phosphatidate cytidylyltransferase: BSL82_05490.
2. CDP-diacylglycerol => Phosphatidylserine. CDP-diacylglycerol + L-Serine <=> CMP + Phosphatidylserine (R01800, EC 2.7.8.8). Catalysed by CDP-diacylglycerol---serine O-phosphatidyltransferase: BSL82_05525.
3. Phosphatidylserine => Phosphatidylethanolamine. Phosphatidylserine <=> Phosphatidylethanolamine + CO2 (R02055, EC 4.1.1.65). Catalysed by phosphatidylserine decarboxylase: BSL82_05530.

Further reactions:
- sn-Glycerol 3-phosphate <=> Glycerone phosphate. sn-Glycerol 3-phosphate + NAD+ <=> Glycerone phosphate + NADH + H+ (R00842, EC 1.1.1.94). Catalysed by glycerol-3-phosphate dehydrogenase (NAD(P)+): BSL82_12170.
- 1-Acyl-sn-glycerol 3-phosphate => Phosphatidate. Phosphatidate + CoA <=> 1-Acyl-sn-glycerol 3-phosphate + Acyl-CoA (R02241, EC 2.3.1.51). Catalysed by 1-acyl-sn-glycerol-3-phosphate acyltransferase: BSL82_15010.
- sn-Glycerol 3-phosphate <=> Glycerone phosphate. sn-Glycerol 3-phosphate + NADP+ <=> Glycerone phosphate + NADPH + H+ (R00844, EC 1.1.1.94). Catalysed by glycerol-3-phosphate dehydrogenase (NAD(P)+): BSL82_12170.
- sn-Glycerol 3-phosphate <=> Glycerone phosphate. sn-Glycerol 3-phosphate + FAD <=> Glycerone phosphate + FADH2 (R00848, EC 1.1.5.3). Catalysed by glycerol-3-phosphate dehydrogenase: BSL82_06370.
- Phosphatidylglycerol => Cardiolipin. 2 Phosphatidylglycerol <=> Cardiolipin + Glycerol (R07390, EC 2.7.8.-). Catalysed by cardiolipin synthase A/B: BSL82_07090.

The pathway described above: Glycerophospholipid metabolism - Tardibacter chloracetimidivorans
KEGG pathway sphj00564
Class: Metabolism > Lipid metabolism

Modules complete in this genome:
- Phosphatidylethanolamine (PE) biosynthesis, PA => PS => PE (M00093)
